# Protein export - Zophobihabitans entericus
KEGG pathway orb03060
Organism: Zophobihabitans entericus (Prokaryotes > Bacteria > other Gammaproteobacteria > Zophobihabitans)
Derived from the reference map by orthology, which does not show that the pathway is active here.
Class: Genetic Information Processing > Folding, sorting and degradation

The protein export is the active transport of proteins from the cytoplasm to the exterior of the cell, or to the periplasmic compartment in Gram-negative bacteria. The sec dependent pathway is the general protein export system that transports newly synthesized proteins into or across the cell membrane. The translocation channel is formed from a conserved trimeric membrane protein complex, called the Sec61/SecY complex. The twin-arginine translocation (Tat) pathway is another protein transport system that transports folded proteins in bacteria, archaea, and chloroplasts. Many Tat systems comprise three functionally different membrane proteins, TatA, TatB, and TatC, but TatA and TatE seem to have overlapping functions, with TatA having by far the more important role.

Genes
  secY (IPMB12_00690): preprotein translocase subunit SecY [K03076]
  secE (IPMB12_03505): preprotein translocase subunit SecE [K03073]
  secG (IPMB12_11460): preprotein translocase subunit SecG [K03075]
  secD (IPMB12_00930): protein translocase subunit SecD [K03072]
  secF (IPMB12_00925): protein translocase subunit SecF [K03074]
  yajC (IPMB12_00935): preprotein translocase subunit YajC [K03210]
  yidC (IPMB12_00085): membrane protein insertase YidC [K03217]
  secA (IPMB12_00890): preprotein translocase subunit SecA [K03070; EC 7.4.2.8]
  secB (IPMB12_00605): protein-export chaperone SecB [K03071]
  IPMB12_00895: DUF2547 family protein [K13301]
  ffh (IPMB12_00280): signal recognition particle protein [K03106; EC 3.6.5.4]
  tatA (IPMB12_11305): twin-arginine translocase TatA/TatE family subunit [K03116]
  tatB (IPMB12_11300): Sec-independent protein translocase subunit TatB [K03117]
  tatC (IPMB12_11295): twin-arginine translocase subunit TatC [K03118]
  lepB (IPMB12_08930): signal peptidase I [K03100; EC 3.4.21.89]
  lspA (IPMB12_11255): lipoprotein signal peptidase [K03101; EC 3.4.23.36]
